One subsystem of KBase model GCF_000213215.1, a genome-scale metabolic model of Acidianus hospitalis W1: 3 reactions.
The model file names no subsystems; reactions are grouped by the subsystem or pathway that their identifiers have in BiGG, VMH, KEGG or MetaCyc, so a group may be only a fragment of its pathway.

reaction | equation | compartment | EC | gene rule | PMID
UDP-N-acetylmuramate:L-alanine ligase (ADP-forming) | ATP + L-Alanine + UDP-MurNAc => ADP + Phosphate + H+ + UDP-N-acetylmuramoyl-L-alanine | cytosol | 6.3.2.8 | - | -
UDP-N-acetylmuramoyl-L-alanine:D-glutamate ligase(ADP-forming) | ATP + D-Glutamate + UDP-N-acetylmuramoyl-L-alanine => ADP + Phosphate + H+ + UDP-N-acetylmuramoyl-L-alanyl-D-glutamate | cytosol | 6.3.2.9 | - | -
glutamate racemase | L-Glutamate => D-Glutamate | cytosol | 5.1.1.3 | - | -

Subsystem: D-Glutamine and D-glutamate metabolism